Pathway: Carbon fixation in photosynthetic organisms - Aspergillus luchuensis
KEGG pathway aluc00710
Organism: Aspergillus luchuensis (Eukaryotes > Fungi > Ascomycetes > Eurotiomycetes)
Genes are placed on KEGG's reference pathway by orthology. The organism may not use every step.
Class: Metabolism > Energy metabolism

## Reductive pentose phosphate cycle (Calvin cycle) (module M00165, partly present)
1) CO2 + D-Ribulose 1,5-bisphosphate => 3-Phospho-D-glycerate. Reaction R00024. No gene is listed for this step.
2) 3-Phospho-D-glycerate => 3-Phospho-D-glyceroyl phosphate. ATP + 3-Phospho-D-glycerate <=> ADP + 3-Phospho-D-glyceroyl phosphate (R01512, EC 2.7.2.3). Catalysed by phosphoglycerate kinase: PGK1 (AKAW2_30768A).
3) 3-Phospho-D-glyceroyl phosphate => D-Glyceraldehyde 3-phosphate. D-Glyceraldehyde 3-phosphate + Orthophosphate + NAD+ <=> 3-Phospho-D-glyceroyl phosphate + NADH + H+ (R01061, EC 1.2.1.12). Catalysed by glyceraldehyde 3-phosphate dehydrogenase (phosphorylating): AKAW2_61025A, AKAW2_70149S.
4) D-Glyceraldehyde 3-phosphate <=> Glycerone phosphate (R01015, EC 5.3.1.1). Catalysed by triosephosphate isomerase (TIM): TPI1 (AKAW2_41136S), AKAW2_21370S.
5) D-Glyceraldehyde 3-phosphate + Glycerone phosphate => D-Fructose 1,6-bisphosphate. D-Fructose 1,6-bisphosphate <=> Glycerone phosphate + D-Glyceraldehyde 3-phosphate (R01068, EC 4.1.2.13). Catalysed by fructose-bisphosphate aldolase, class II: AKAW2_41100A, AKAW2_70007S, FBA1 (AKAW2_10615A), AKAW2_81348S.
6) D-Fructose 1,6-bisphosphate => D-Fructose 6-phosphate. D-Fructose 1,6-bisphosphate + H2O <=> D-Fructose 6-phosphate + Orthophosphate (R00762, EC 3.1.3.11). Catalysed by fructose-1,6-bisphosphatase I: FBP1 (AKAW2_51504S).
7) D-Fructose 6-phosphate + D-Glyceraldehyde 3-phosphate <=> D-Erythrose 4-phosphate + D-Xylulose 5-phosphate (R01067, EC 2.2.1.1). Catalysed by transketolase: TKL1 (AKAW2_30425S).
8) D-Erythrose 4-phosphate + Glycerone phosphate => Sedoheptulose 1,7-bisphosphate. Sedoheptulose 1,7-bisphosphate <=> Glycerone phosphate + D-Erythrose 4-phosphate (R01829, EC 4.1.2.13). Catalysed by fructose-bisphosphate aldolase, class II: AKAW2_41100A, AKAW2_70007S, FBA1, AKAW2_81348S.
9) From the product of step 7: D-Erythrose 4-phosphate + D-Fructose 6-phosphate => Sedoheptulose 7-phosphate + D-Glyceraldehyde 3-phosphate. Sedoheptulose 7-phosphate + D-Glyceraldehyde 3-phosphate <=> D-Erythrose 4-phosphate + D-Fructose 6-phosphate (R08575, EC 2.2.1.2). Catalysed by transaldolase: TAL1 (AKAW2_11805S).
10) From the product of step 8: Sedoheptulose 1,7-bisphosphate => Sedoheptulose 7-phosphate. Reaction R01845. No gene is listed for this step.
11) Sedoheptulose 7-phosphate + D-Glyceraldehyde 3-phosphate <=> D-Ribose 5-phosphate + D-Xylulose 5-phosphate (R01641, EC 2.2.1.1). Catalysed by transketolase: TKL1.
12) D-Ribose 5-phosphate <=> D-Ribulose 5-phosphate (R01056, EC 5.3.1.6). Catalysed by ribose 5-phosphate isomerase A: RKI1 (AKAW2_80050S); ribose 5-phosphate isomerase B: AKAW2_21369A.
13) From the product of step 11: D-Xylulose 5-phosphate => D-Ribulose 5-phosphate. D-Ribulose 5-phosphate <=> D-Xylulose 5-phosphate (R01529, EC 5.1.3.1). Catalysed by ribulose-phosphate 3-epimerase: RPE1 (AKAW2_40392A).
14) D-Ribulose 5-phosphate => D-Ribulose 1,5-bisphosphate. Reaction R01523. No gene is listed for this step.

## C4-dicarboxylic acid cycle, phosphoenolpyruvate carboxykinase type (module M00170, partly present)
1) Phosphoenolpyruvate => Oxaloacetate. Reaction R00345. No gene is listed for this step.
2) Oxaloacetate <=> L-Aspartate. L-Aspartate + 2-Oxoglutarate <=> Oxaloacetate + L-Glutamate (R00355, EC 2.6.1.1). Catalysed by aspartate aminotransferase, cytoplasmic: AKAW2_40299A, AKAW2_61150S, AAT2 (AKAW2_70466A); aspartate aminotransferase, mitochondrial: GOT2 (AKAW2_30346A).
3) L-Aspartate <=> Oxaloacetate. Reaction R00355 (AKAW2_40299A, AKAW2_61150S, AAT2, GOT2), as in step 2 of module M00170.
4) Oxaloacetate => Phosphoenolpyruvate. ATP + Oxaloacetate <=> ADP + Phosphoenolpyruvate + CO2 (R00341, EC 4.1.1.49). Catalysed by phosphoenolpyruvate carboxykinase (ATP): PCK1 (AKAW2_80226A).

## Further reactions
* Oxaloacetate => (S)-Malate. (S)-Malate + NAD+ <=> Oxaloacetate + NADH + H+ (R00342, EC 1.1.1.37). Catalysed by malate dehydrogenase: AKAW2_60679S, AKAW2_80643A, MDH1 (AKAW2_11939S).
* Pyruvate <=> L-Alanine. L-Alanine + 2-Oxoglutarate <=> Pyruvate + L-Glutamate (R00258, EC 2.6.1.2). Catalysed by alanine transaminase: AKAW2_80232S.
* (S)-Malate <=> Pyruvate + CO2. (S)-Malate + NADP+ <=> Pyruvate + CO2 + NADPH + H+ (R00216, EC 1.1.1.40). Catalysed by malate dehydrogenase (oxaloacetate-decarboxylating)(NADP+): AKAW2_60774S.
